Pathway: Degradation of flavonoids - Actinomyces massiliensis
KEGG pathway amas00946
Organism: Actinomyces massiliensis (Prokaryotes > Bacteria > Actinomycetota > Actinomyces)
The steps and any description are KEGG's general ones. This genome's genes are matched to them by orthology.
Class: Metabolism > Biosynthesis of other secondary metabolites

Flavonoids are polyphenolic compounds with the C6-C3-C6 skeleton structure. Natural flavonoids, including their O-glycoside and C-glycoside forms, are synthesized as plant secondary metabolites and thus ubiquitously found in foods of plant origin. Because of the potential health benefits of dietary flavonoids, there has been much interest in characterizing the involvement of gut microbiome and identifying key metabolites and their interactions. For example, equol metabolized from soy products is known to have estrogenic activity.

## Reactions
- Daidzin => Daidzein. Daidzin + H2O <=> Daidzein + beta-D-Glucose (R13051, EC 3.2.1.21). Catalysed by beta-glucosidase: QU670_04080.
- Genistin => Genistein. Genistin + H2O <=> Genistein + beta-D-Glucose (R13052, EC 3.2.1.21). Catalysed by beta-glucosidase: QU670_04080.
- Isoquercitrin => Quercetin. Isoquercitrin + H2O <=> Quercetin + beta-D-Glucose (R13065, EC 3.2.1.21). Catalysed by beta-glucosidase: QU670_04080.
- Naringenin 7-O-beta-D-glucoside => Naringenin. Naringenin 7-O-beta-D-glucoside + H2O <=> Naringenin + beta-D-Glucose (R13081, EC 3.2.1.21). Catalysed by beta-glucosidase: QU670_04080.
